Organism: Kocuria tytonicola. Proteins placed by automatic annotation (unreviewed entries).

Member: tRNA-guanosine(34) preQ1 transglycosylase (EC 2.4.2.29). Genes: tgt (EAE32_02720, A0A3L9L588)
  7-aminomethyl-7-carbaguanine + guanosine(34) in tRNA = 7-aminomethyl-7-carbaguanosine(34) in tRNA + guanine [RHEA:24104]

Pathway: tRNA-queuosine biosynthesis (trna modification) in Kocuria tytonicola.
